Biotin biosynthesis in Granulicella sibirica

Class: Cofactor biosynthesis. Proteins placed by automatic annotation (unreviewed entries).

Member: 8-amino-7-oxononanoate synthase (EC 2.3.1.47). Genes: GRAN_1390 (A0A4Q0T633)
  6-carboxyhexanoyl-[ACP] + L-alanine + H(+) = (8S)-8-amino-7-oxononanoate + holo-[ACP] + CO2 [RHEA:42288]
